Galactose metabolism in Petrotoga mobilis SJ95

Class: Carbohydrate metabolism. Proteins placed by automatic annotation (unreviewed entries).

Member: galactokinase (EC 2.7.1.6). Genes: galK (Pmob_0830, A9BHE5)
  alpha-D-galactose + ATP = alpha-D-galactose 1-phosphate + ADP + H(+) [RHEA:13553]
Member: UDP-glucose--hexose-1-phosphate uridylyltransferase (EC 2.7.7.12). Genes: Pmob_0831 (A9BHE6)
  alpha-D-galactose 1-phosphate + UDP-alpha-D-glucose = alpha-D-glucose 1-phosphate + UDP-alpha-D-galactose [RHEA:13989]
Member: UDP-glucose 4-epimerase (EC 5.1.3.2). Genes: Pmob_1064 (A9BG27)
  UDP-alpha-D-glucose = UDP-alpha-D-galactose [RHEA:22168]
Other members. Genes: Pmob_1106 (A9BG69)
